D-Amino acid metabolism - Mycobacterium senriense
KEGG pathway mser00470
Organism: Mycobacterium senriense (Prokaryotes > Bacteria > Actinomycetota > Mycobacterium)
Genes are placed on KEGG's reference pathway by orthology. The organism may not use every step.
Only part of this genome's gene assignments is listed here.
Class: Metabolism > Metabolism of other amino acids

[Reactions]
* cis-4-Hydroxy-D-proline => 1-Pyrroline-4-hydroxy-2-carboxylate. cis-4-Hydroxy-D-proline + Oxygen <=> 1-Pyrroline-4-hydroxy-2-carboxylate + Hydrogen peroxide (R04221, EC 1.4.3.3). Catalysed by D-amino-acid oxidase: aao (MTY59_42150).
* D-Ornithine => 5-Amino-2-oxopentanoic acid. D-Ornithine + H2O + Oxygen <=> 5-Amino-2-oxopentanoic acid + Ammonia + Hydrogen peroxide (R02457, EC 1.4.3.3). Catalysed by D-amino-acid oxidase: aao.
* D-Arginine => 5-Guanidino-2-oxopentanoate. D-Arginine + H2O + Oxygen <=> 5-Guanidino-2-oxopentanoate + Ammonia + Hydrogen peroxide (R02923, EC 1.4.3.3). Catalysed by D-amino-acid oxidase: aao.
* L-Alanine <=> D-Alanine (R00401, EC 5.1.1.1). Catalysed by alanine racemase: alr (MTY59_05990).
* D-Alanine => D-Alanyl-D-alanine. ATP + 2 D-Alanine <=> ADP + Orthophosphate + D-Alanyl-D-alanine (R01150, EC 6.3.2.4). Catalysed by D-alanine-D-alanine ligase: ddl (MTY59_54250).
* D-Glutamine => D-Glutamate. D-Glutamine + H2O <=> D-Glutamate + Ammonia (R01579, EC 3.5.1.2). Catalysed by phosphoribosylformylglycinamidine synthase subunit PurQ / glutaminase: purQ (MTY59_25730).
* D-Glutamate => UDP-N-acetylmuramoyl-L-alanyl-D-glutamate. ATP + UDP-N-acetylmuramoyl-L-alanine + D-Glutamate <=> ADP + Orthophosphate + UDP-N-acetylmuramoyl-L-alanyl-D-glutamate (R02783, EC 6.3.2.9). Catalysed by UDP-N-acetylmuramoylalanine--D-glutamate ligase: murD (MTY59_38940).
* L-Glutamate <=> D-Glutamate (R00260, EC 5.1.1.3). Catalysed by glutamate racemase: murI (MTY59_33160).
* D-Proline => 1-Pyrroline-2-carboxylate. D-Proline + Oxygen <=> 1-Pyrroline-2-carboxylate + Hydrogen peroxide (R02894, EC 1.4.3.3). Catalysed by D-amino-acid oxidase: aao.
* LL-2,6-Diaminoheptanedioate <=> meso-2,6-Diaminoheptanedioate (R02735, EC 5.1.1.7). Catalysed by diaminopimelate epimerase: dapF (MTY59_51980).
* meso-2,6-Diaminoheptanedioate => L-Lysine. meso-2,6-Diaminoheptanedioate <=> L-Lysine + CO2 (R00451, EC 4.1.1.20). Catalysed by diaminopimelate decarboxylase: lysA (MTY59_29770), lysA (MTY59_32650).
